Pathway: Bacterial secretion system - Nocardia tengchongensis
KEGG pathway ntc03070
Organism: Nocardia tengchongensis (Prokaryotes > Bacteria > Actinomycetota > Nocardia)
Derived from the reference map by orthology, which does not show that the pathway is active here.
Class: Environmental Information Processing > Membrane transport

Genes
- secD (KHQ06_29075): protein translocase subunit SecD [K03072]
- secF (KHQ06_29070): protein translocase subunit SecF [K03074]
- secE (KHQ06_09470): preprotein translocase subunit SecE [K03073]
- secG (KHQ06_28135): preprotein translocase subunit SecG [K03075]
- yajC (KHQ06_29080): preprotein translocase subunit YajC [K03210]
- yidC (KHQ06_05935): membrane protein insertase YidC [K03217]
- yidC (KHQ06_18160): membrane protein insertase YidC [K03217]
- ftsY (KHQ06_33600): signal recognition particle-docking protein FtsY [K03110]
- ffh (KHQ06_33575): signal recognition particle protein [K03106; EC 3.6.5.4]
- tatA (KHQ06_22330): Sec-independent protein translocase subunit TatA [K03116]
- tatB (KHQ06_12200): Sec-independent protein translocase subunit TatB [K03117]
